Organism: Affinirhizobium rhizoryzae. Proteins placed by automatic annotation (unreviewed entries).

Member: N-acetylmuramic acid 6-phosphate etherase (EC 4.2.1.126). Genes: murQ (GGQ72_003850, A0A7W6PTK0)
  N-acetyl-D-muramate 6-phosphate + H2O = N-acetyl-D-glucosamine 6-phosphate + (R)-lactate [RHEA:26410]

Pathway: N-acetylmuramate degradation (amino-sugar metabolism) in Affinirhizobium rhizoryzae.
